L-serine biosynthesis in Desulfosporosinus orientis DSM 765

Class: Amino-acid biosynthesis. Proteins placed by automatic annotation (unreviewed entries).

Sub-pathway: L-serine from 3-phospho-D-glycerate
Step 1 of 3: phosphoglycerate dehydrogenase (EC 1.1.1.95); 2-oxoglutarate reductase (EC 1.1.1.399). Genes: Desor_0887 (G7WCM9)
  (2R)-3-phosphoglycerate + NAD(+) = 3-phosphooxypyruvate + NADH + H(+) [RHEA:12641]
  (R)-2-hydroxyglutarate + NAD(+) = 2-oxoglutarate + NADH + H(+) [RHEA:49612]
Step 2 of 3: phosphoserine transaminase (EC 2.6.1.52). Genes: serC (Desor_0886, G7WCM8)
  O-phospho-L-serine + 2-oxoglutarate = 3-phosphooxypyruvate + L-glutamate [RHEA:14329]
  4-(phosphooxy)-L-threonine + 2-oxoglutarate = (R)-3-hydroxy-2-oxo-4-phosphooxybutanoate + L-glutamate [RHEA:16573]
